Thiamine diphosphate biosynthesis in Flavobacterium psychrotolerans

Class: Cofactor biosynthesis. Proteins placed by automatic annotation (unreviewed entries).

Sub-pathway: thiamine diphosphate from thiamine phosphate
Step 1 of 1: thiamine-phosphate kinase (EC 2.7.4.16). Genes: thiL (DB895_10650, A0A2U1JHA4)
  thiamine phosphate + ATP = thiamine diphosphate + ADP [RHEA:15913]
